DUMP biosynthesis in Tepidibacillus fermentans

Class: Pyrimidine metabolism. Proteins placed by automatic annotation (unreviewed entries).

Sub-pathway: dUMP from dCTP (dUTP route)
Step 2 of 2: dUTP diphosphatase (EC 3.6.1.23). Genes: dut (EDD72_10777, A0A4R3KII9)
  dUTP + H2O = dUMP + diphosphate + H(+) [RHEA:10248]
